A KEGG organism pathway
Organism: Populus alba (white poplar) (Eukaryotes > Plants > Eudicots > Willow family)
The steps and any description are KEGG's general ones. This genome's genes are matched to them by orthology.

Reaction sequence 1
1) beta-D-Glucose 6-phosphate => D-Glucono-1,5-lactone 6-phosphate. beta-D-Glucose 6-phosphate + NADP+ <=> D-Glucono-1,5-lactone 6-phosphate + NADPH + H+ (R02736, EC 1.1.1.363, 1.1.1.49). Catalysed by glucose-6-phosphate 1-dehydrogenase: 118043007, 118054473, 118046130, 118046894, 118058125, 118060900. Alternatively: beta-D-Glucose 6-phosphate + NAD+ <=> D-Glucono-1,5-lactone 6-phosphate + NADH + H+ (R10907, EC 1.1.1.363). Catalysed by glucose-6-phosphate 1-dehydrogenase: 118043007, 118054473, 118046130, 118046894, 118058125, 118060900.
2) D-Glucono-1,5-lactone 6-phosphate => 6-Phospho-D-gluconate. D-Glucono-1,5-lactone 6-phosphate + H2O <=> 6-Phospho-D-gluconate (R02035, EC 3.1.1.31). Catalysed by 6-phosphogluconolactonase: 118043279, 118046698, 118057086, 118057087, 118062396.
3) 6-Phospho-D-gluconate => D-Ribulose 5-phosphate. 6-Phospho-D-gluconate + NADP+ <=> D-Ribulose 5-phosphate + CO2 + NADPH + H+ (R01528, EC 1.1.1.44). Catalysed by 6-phosphogluconate dehydrogenase: 118030134, 118033820, 118034952, 118039032, 118039033, 118039034, 118039987, 118051290. Alternatively: 6-Phospho-D-gluconate + NAD+ <=> D-Ribulose 5-phosphate + CO2 + NADH + H+ (R10221, EC 1.1.1.343). Catalysed by 6-phosphogluconate dehydrogenase: 118030134, 118033820, 118034952, 118039032, 118039033, 118039034, 118039987, 118051290.
4) D-Ribulose 5-phosphate <=> D-Xylulose 5-phosphate (R01529, EC 5.1.3.1). Catalysed by ribulose-phosphate 3-epimerase: 118063477, 118033380.
5) From the product of step 3: D-Ribulose 5-phosphate <=> D-Ribose 5-phosphate. D-Ribose 5-phosphate <=> D-Ribulose 5-phosphate (R01056, EC 5.3.1.6). Catalysed by ribose 5-phosphate isomerase A: 118053109, 118053110, 118044052, 118045334, 118046356, 118039867, 118040787, 118051518.
6) D-Ribose 5-phosphate + D-Xylulose 5-phosphate <=> Sedoheptulose 7-phosphate + D-Glyceraldehyde 3-phosphate. Sedoheptulose 7-phosphate + D-Glyceraldehyde 3-phosphate <=> D-Ribose 5-phosphate + D-Xylulose 5-phosphate (R01641, EC 2.2.1.1). Catalysed by transketolase: 118041315, 118042218, 118059789.
7) Sedoheptulose 7-phosphate + D-Glyceraldehyde 3-phosphate <=> D-Erythrose 4-phosphate + D-Fructose 6-phosphate (R08575, EC 2.2.1.2). Catalysed by transaldolase: 118042699, 118054409, 118035986.
8) D-Erythrose 4-phosphate + D-Xylulose 5-phosphate <=> D-Fructose 6-phosphate + D-Glyceraldehyde 3-phosphate. D-Fructose 6-phosphate + D-Glyceraldehyde 3-phosphate <=> D-Erythrose 4-phosphate + D-Xylulose 5-phosphate (R01067, EC 2.2.1.1). Catalysed by transketolase: 118041315, 118042218, 118059789.
9) D-Fructose 6-phosphate <=> alpha-D-Glucose 6-phosphate. alpha-D-Glucose 6-phosphate <=> D-Fructose 6-phosphate (R13199, EC 5.3.1.9). Catalysed by glucose-6-phosphate isomerase: 118031567, 118039944.
10) alpha-D-Glucose 6-phosphate <=> beta-D-Glucose 6-phosphate (R02739, EC 5.3.1.9). Catalysed by glucose-6-phosphate isomerase: 118031567, 118039944.

Further reactions
D-Fructose 6-phosphate => D-Fructose 1,6-bisphosphate. ATP + D-Fructose 6-phosphate <=> ADP + D-Fructose 1,6-bisphosphate (R00756, EC 2.7.1.11). Catalysed by 6-phosphofructokinase 1: 118063171, 118030646, 118054168, 118036616, 118048014, 118049116.
D-Fructose 1,6-bisphosphate <=> D-Glyceraldehyde 3-phosphate. D-Fructose 1,6-bisphosphate <=> Glycerone phosphate + D-Glyceraldehyde 3-phosphate (R01068, EC 4.1.2.13). Catalysed by fructose-bisphosphate aldolase, class I: 118063117, 118057892, 118037650, 118058968, 118049051, 118039694, 118039882, 118050602, 118029467, 118051590.
D-Ribose 5-phosphate <=> 5-Phospho-alpha-D-ribose 1-diphosphate. ATP + D-Ribose 5-phosphate <=> AMP + 5-Phospho-alpha-D-ribose 1-diphosphate (R01049, EC 2.7.6.1). Catalysed by ribose-phosphate pyrophosphokinase: 118051765, 118045239, 118039294.
D-Glyceraldehyde 3-phosphate => 3-Phospho-D-glycerate. D-Glyceraldehyde 3-phosphate + NADP+ + H2O <=> 3-Phospho-D-glycerate + NADPH + H+ (R01058, EC 1.2.1.9). Catalysed by glyceraldehyde-3-phosphate dehydrogenase (NADP+): 118043798, 118034345, 118051111.
D-Fructose 6-phosphate <=> D-Fructose 1,6-bisphosphate. Diphosphate + D-Fructose 6-phosphate <=> Orthophosphate + D-Fructose 1,6-bisphosphate (R00764, EC 2.7.1.90). Catalysed by diphosphate-dependent phosphofructokinase: 118042019, 118035088, 118058388, 118061873.
D-Fructose 1,6-bisphosphate => D-Fructose 6-phosphate. D-Fructose 1,6-bisphosphate + H2O <=> D-Fructose 6-phosphate + Orthophosphate (R00762, EC 3.1.3.11). Catalysed by fructose-1,6-bisphosphatase I: 118041449, 118036145, 118037544, 118037545, 118062250.
alpha-D-Glucose 6-phosphate <=> beta-D-Fructose 6-phosphate (R02740, EC 5.3.1.9). Catalysed by glucose-6-phosphate isomerase: 118031567, 118039944.
D-Gluconic acid => 6-Phospho-D-gluconate. ATP + D-Gluconic acid <=> ADP + 6-Phospho-D-gluconate (R01737, EC 2.7.1.12). Catalysed by gluconokinase: 118042911, 118037022, 118037023.
D-Ribose <=> D-Ribose 5-phosphate. ATP + D-Ribose <=> ADP + D-Ribose 5-phosphate (R01051, EC 2.7.1.15). Catalysed by ribokinase: 118038346.
alpha-D-Ribose 1-phosphate <=> D-Ribose 5-phosphate (R01057, EC 5.4.2.2). Catalysed by phosphoglucomutase: 118056384, 118046408, 118060656, 118061175.
Deoxyribose <=> 2-Deoxy-D-ribose 5-phosphate. 2-Deoxy-D-ribose 5-phosphate + ADP <=> Deoxyribose + ATP (R02750, EC 2.7.1.15). Catalysed by ribokinase: 118038346.

Compounds on the reference map, across all species
Pyruvate; D-Glucose; D-Fructose 6-phosphate; D-Ribose 5-phosphate; D-Glyceraldehyde 3-phosphate; 5-Phospho-alpha-D-ribose 1-diphosphate; D-Ribose; 3-Phospho-D-glycerate; D-Glucono-1,5-lactone; D-Ribulose 5-phosphate; 2-Dehydro-3-deoxy-D-gluconate; beta-D-Glucose; D-Xylulose 5-phosphate; D-Gluconic acid; D-Glycerate; D-Erythrose 4-phosphate; 6-Phospho-D-gluconate; D-Fructose 1,6-bisphosphate; D-Glyceraldehyde; alpha-D-Ribose 1-phosphate; 2-Phospho-D-glycerate; alpha-D-Glucose 6-phosphate; 2-Deoxy-D-ribose 1-phosphate; 2-Deoxy-D-ribose 5-phosphate; D-Ribose 1,5-bisphosphate; beta-D-Glucose 6-phosphate; D-Ribulose 1,5-bisphosphate; 6-Phospho-2-dehydro-D-gluconate; D-Glucono-1,5-lactone 6-phosphate; Deoxyribose; Sedoheptulose; 2-Amino-2-deoxy-D-gluconate; 2-Dehydro-3-deoxy-6-phospho-D-gluconate; Sedoheptulose 7-phosphate; D-arabino-Hex-3-ulose 6-phosphate; 2-Keto-D-gluconic acid; D-Glucosaminate-6-phosphate

Name of this pathway: Pentose phosphate pathway - Populus alba (white poplar)
KEGG pathway palz00030
Class: Metabolism > Carbohydrate metabolism

The pentose phosphate pathway is a process of glucose turnover that produces NADPH as reducing equivalents and pentoses as essential parts of nucleotides. There are two different phases in the pathway. One is irreversible oxidative phase in which glucose-6P is converted to ribulose-5P by oxidative decarboxylation, and NADPH is generated. The other is reversible non-oxidative phase in which phosphorylated sugars are interconverted to generate xylulose-5P, ribulose-5P, and ribose-5P. Phosphoribosyl pyrophosphate (PRPP) formed from ribose-5P is an activated compound used in the biosynthesis of histidine and purine/pyrimidine nucleotides. This pathway map also shows the Entner-Doudoroff pathway where 6-P-gluconate is dehydrated and then cleaved into pyruvate and glyceraldehyde-3P.

Modules complete in this genome
Pentose phosphate pathway (Pentose phosphate cycle) (M00004)
PRPP biosynthesis, ribose-5P => PRPP (M00005)
Pentose phosphate pathway, oxidative phase, glucose-6P => ribulose-5P (M00006)
Pentose phosphate pathway, non-oxidative phase, fructose-6P => ribose-5P (M00007)

Related pathways
Glycolysis / Gluconeogenesis; Pentose and glucuronate interconversions; Galactose metabolism; Purine metabolism; Pyrimidine metabolism; Histidine metabolism; Glyoxylate and dicarboxylate metabolism; Vitamin B6 metabolism
